Central Metabolism in Niveispirillum irakense DSM 11586
Subsystem of EMBL GEMs Niveispirillum irakense DSM 11586, a genome-scale metabolic model of Niveispirillum irakense DSM 11586. It holds 4 reactions and 7 genes.
The model file names no subsystems; reactions are grouped by the subsystem or pathway that their identifiers have in BiGG, VMH, KEGG or MetaCyc, so a group may be only a fragment of its pathway.

1. Glycerol-3-phosphate dehydrogenase (FAD) (G3PD), EC 1.1.99.5
   FAD + Glycerol 3-phosphate → Dihydroxyacetone phosphate + FADH2  (cytosol)
   Genes: WP_051330213.1

2. Inositol 2-dehydrogenase (INS2D), EC 1.1.1.18
   Myo-Inositol + NAD+ → H+ + NADH + 2-Inosose  (cytosol)
   Genes: WP_029012811.1

3. 3-oxoacid CoA-transferase (Succinyl-CoA: acetoacetate) (OCOAT1), EC 2.8.3.5
   Acetoacetate + Succinyl-CoA → Acetoacetyl-CoA + Succinate  (cytosol)
   Genes: WP_029011581.1 or WP_029014406.1 or WP_029014904.1 or (WP_029011580.1 and WP_029011581.1) or (WP_029011581.1 and WP_029014904.1)

4. Pyruvate,phosphate dikinase. (PPDK), EC 2.7.9.1
   ATP + Phosphate + Pyruvate → AMP + H+ + Phosphoenolpyruvate + Diphosphate  (cytosol)
   Genes: WP_029014851.1

Genes: WP_051330213.1, WP_029012811.1, WP_029011581.1, WP_029014406.1, WP_029014904.1, WP_029011580.1, WP_029014851.1